MapMan bin: development > unspecified;protein > targeting > peroxisomes
Species: Chlamydomonas reinhardtii
Database: MapMan bin assignment (MapMan 3, JGI v5.5)
Parent bin: development > unspecified;protein > targeting

Genes assigned to this bin (1):
- CHLRE_17g730200v5 (uncharacterized protein)
